One subsystem of phaeogem Fistulifera solaris, a genome-scale metabolic model of Fistulifera solaris: 5 reactions and 10 genes.

1. GalT
   UDP-α-D-galactose + an N-acetyl-β-D-glucosaminyl-R → a type 2 histo-blood group antigen precursor disaccharide + H+ + UDP  (cytosol)
   Genes: (FisN_20Hh076 and FisN_20Lh076) or (FisN_13Hh010 and FisN_13Lh010)

2. N-acetyllactosaminide beta-1,3-N-acetylglucosaminyltransferase
   UDP-N-acetyl-α-D-glucosamine + a type 2 histo-blood group antigen precursor disaccharide → an N-acetyl-β-D-glucosaminyl-(1,3)-β-D-galactosyl-(1,4)-N-acetyl-β-D-glucosaminyl-R + H+ + UDP  (cytosol)
   Genes: (FisN_35Hh026) or (FisN_14Lu397) or (FisN_35Lh026) or (FisN_14Hu389)

3. RXN-15276
   UDP-α-D-galactose + an N-acetyl-β-D-glucosaminyl-(1,3)-β-D-galactosyl-(1,4)-N-acetyl-β-D-glucosaminyl-R → an i antigen + H+ + UDP  (cytosol)
   Genes: (FisN_20Hh076 and FisN_20Lh076) or (FisN_13Hh010 and FisN_13Lh010)

4. N-acetyllactosaminide 3-alpha-galactosyltransferase
   UDP-α-D-galactose + a type 2 histo-blood group antigen precursor disaccharide → an α-D-galactosyl-(1,3)-β-D-galactosyl-(1,4)-N-acetyl-D-glucosaminyl-R + H+ + UDP  (cytosol)
   Genes: FisN_2Lh516 and FisN_2Hh516

5. RXN-15278
   UDP-α-D-galactose + a β-D-Gal-(1→4)-β-D-GlcNAc-(1→3)-[β-D-GlcNAc-(1→6)]-β-D-Gal-(1→4)-β-D-GlcNAc-R → an I antigen + H+ + UDP  (cytosol)
   Genes: (FisN_13Hh010 and FisN_13Lh010) or (FisN_20Hh076 and FisN_20Lh076)

Genes: FisN_35Hh026, FisN_14Lu397, FisN_35Lh026, FisN_14Hu389, FisN_2Lh516, FisN_2Hh516, FisN_20Hh076, FisN_20Lh076, FisN_13Hh010, FisN_13Lh010

Subsystem: terminal O-glycans residues modification (via type 2 precursor disaccharide)